Organism: Ewingella americana. Proteins placed by automatic annotation (unreviewed entries).

Sub-pathway: UDP-alpha-D-glucuronate from UDP-alpha-D-glucose
Step 1 of 1: UDP-glucose 6-dehydrogenase (EC 1.1.1.22). Genes: EAH77_08480 (A0A502GKY6)
  UDP-alpha-D-glucose + 2 NAD(+) + H2O = UDP-alpha-D-glucuronate + 2 NADH + 3 H(+) [RHEA:23596]

Pathway: UDP-alpha-D-glucuronate biosynthesis (nucleotide-sugar biosynthesis) in Ewingella americana.
